alpha-Linolenic acid metabolism - Mammaliicoccus lentus
KEGG pathway mlen00592
Organism: Mammaliicoccus lentus (Prokaryotes > Bacteria > Bacilli > Mammaliicoccus)
The steps and any description are KEGG's general ones. This genome's genes are matched to them by orthology.
Class: Metabolism > Lipid metabolism

Reactions:
* 3-Oxo-OPC8-CoA => OPC6-CoA. OPC6-CoA + Acetyl-CoA <=> CoA + 3-Oxo-OPC8-CoA (R07891, EC 2.3.1.16). Catalysed by acetyl-CoA acyltransferase: H3V22_07995.
* 3-Oxo-OPC6-CoA => OPC4-CoA. OPC4-CoA + Acetyl-CoA <=> CoA + 3-Oxo-OPC6-CoA (R07895, EC 2.3.1.16). Catalysed by acetyl-CoA acyltransferase: H3V22_07995.
* 3-Oxo-OPC4-CoA => (+)-7-Isojasmonic acid CoA. (+)-7-Isojasmonic acid CoA + Acetyl-CoA <=> CoA + 3-Oxo-OPC4-CoA (R07899, EC 2.3.1.16). Catalysed by acetyl-CoA acyltransferase: H3V22_07995.
